Organism: Alkalispirillum mobile. Proteins placed by automatic annotation (unreviewed entries).

Sub-pathway: L-leucine from 3-methyl-2-oxobutanoate
Step 1 of 4: 2-isopropylmalate synthase (EC 2.3.3.13). Genes: leuA (DFR31_1126, A0A498C4W1)
  3-methyl-2-oxobutanoate + acetyl-CoA + H2O = (2S)-2-isopropylmalate + CoA + H(+) [RHEA:21524]
Step 2 of 4: 3-isopropylmalate dehydratase (EC 4.2.1.33). Genes: leuC (DFR31_0085, A0A498C3H0), leuD (DFR31_0087, A0A498C5G1)
  (2R,3S)-3-isopropylmalate = (2S)-2-isopropylmalate [RHEA:32287]
Step 3 of 4: 3-isopropylmalate dehydrogenase (EC 1.1.1.85). Genes: leuB (DFR31_0088, A0A498CCR9)
  (2R,3S)-3-isopropylmalate + NAD(+) = 4-methyl-2-oxopentanoate + CO2 + NADH [RHEA:32271]
Step 4 of 4: branched-chain-amino-acid transaminase (EC 2.6.1.42). Genes: ilvE (DFR31_2397, A0A498C3N3)
  L-isoleucine + 2-oxoglutarate = (S)-3-methyl-2-oxopentanoate + L-glutamate [RHEA:24801]
  L-leucine + 2-oxoglutarate = 4-methyl-2-oxopentanoate + L-glutamate [RHEA:18321]
  L-valine + 2-oxoglutarate = 3-methyl-2-oxobutanoate + L-glutamate [RHEA:24813]

Pathway: L-leucine biosynthesis (amino-acid biosynthesis) in Alkalispirillum mobile.
